Fatty acid oxidation in Ureaplasma parvum serovar 14 str ATCC 33697
Subsystem of AGORA2 Ureaplasma parvum serovar 14 str ATCC 33697, a genome-scale metabolic model of Ureaplasma parvum serovar 14 str ATCC 33697, version 2.01. It holds 4 reactions and 1 gene.

- Acetyl-CoA + ATP + Bicarbonate → ADP + H+ + Malonyl-CoA + phosphate in the cytosol. Acetyl Coenzyme A Carboxylase (EC 6.4.1.2), no gene assigned.
- acyl carrier protein + Malonyl-CoA ⇌ CoA + Malonyl-[acyl-carrier protein] in the cytosol. Malonyl Coenzyme A-Acp Transacylase (EC 2.3.1.85), no gene assigned.
- acyl carrier protein + H+ + octadecanoate (n-C18:0) → H2O + Octadecanoyl-ACP (n-C18:0ACP) in the cytosol. fatty-acyl-ACP hydrolase, reversed (EC 3.1.4.14), no gene assigned.
- O2 + Palmitoyl-CoA (n-C16:0CoA) + All-trans-Retinol → Retinyl Palmitate + CoA + H2O in the cytosol. Palmitoyl-CoA:retinol O-acyltransferase, encoded by UPA14_RS01595.